Tryptophan metabolism - Kocuria varians
KEGG pathway kvr00380
Organism: Kocuria varians (Prokaryotes > Bacteria > Actinomycetota > Kocuria)
Genes are placed on KEGG's reference pathway by orthology. The organism may not use every step.
Class: Metabolism > Amino acid metabolism

[Reactions]
  3-Hydroxyanthranilate => Cinnavalininate. 2 3-Hydroxyanthranilate + 4 Oxygen <=> Cinnavalininate + 2 Superoxide + 2 Hydrogen peroxide + 2 H+ (R02670, EC 1.11.1.6). Catalysed by catalase: katE (CIB50_0000785), katA_1 (CIB50_0000141), katA_2 (CIB50_0000161).
  (Indol-3-yl)acetamide => Indole-3-acetate. (Indol-3-yl)acetamide + H2O <=> Indole-3-acetate + Ammonia (R03096, EC 3.5.1.4). Catalysed by amidase: amiB2 (CIB50_0001134).
  2-Oxoadipate => Glutaryl-CoA. 2-Oxoadipate + CoA + NAD+ <=> Glutaryl-CoA + CO2 + NADH + H+ (R01933, EC 1.2.1.-). Catalysed by dihydrolipoyl dehydrogenase: pdhD (CIB50_0001685).
  Glutaryl-CoA => Crotonoyl-CoA. Glutaryl-CoA + Electron-transferring flavoprotein <=> Crotonoyl-CoA + Reduced electron-transferring flavoprotein + CO2 (R02488, EC 1.3.8.6). Catalysed by glutaryl-CoA dehydrogenase: bcd_1 (CIB50_0000629), mmgC_1 (CIB50_0000947), acrC (CIB50_0001443), acdA (CIB50_0000182).
  Crotonoyl-CoA => (S)-3-Hydroxybutanoyl-CoA. (S)-3-Hydroxybutanoyl-CoA <=> Crotonoyl-CoA + H2O (R03026, EC 4.2.1.17). Catalysed by enoyl-CoA hydratase: echA8_2 (CIB50_0000535).
  Acetoacetyl-CoA => Acetyl-CoA. 2 Acetyl-CoA <=> CoA + Acetoacetyl-CoA (R00238, EC 2.3.1.9). Catalysed by acetyl-CoA C-acetyltransferase: fadI (CIB50_0001417), CIB50_0000459.
